Organism: Paraliobacillus ryukyuensis. Proteins placed by automatic annotation (unreviewed entries).

Sub-pathway: malonyl-CoA from acetyl-CoA
Step 1 of 1: biotin carboxylase (EC 6.3.4.14). Genes: DES48_101170 (A0A366EGH6)
  N(6)-biotinyl-L-lysyl-[protein] + hydrogencarbonate + ATP = N(6)-carboxybiotinyl-L-lysyl-[protein] + ADP + phosphate + H(+) [RHEA:13501]
Step 1 of 1: acetyl-CoA carboxytransferase (EC 2.1.3.15). Genes: accD (DES48_10469, A0A366EAE9), accA (DES48_10470, A0A366EAK8)
  N(6)-carboxybiotinyl-L-lysyl-[protein] + acetyl-CoA = N(6)-biotinyl-L-lysyl-[protein] + malonyl-CoA [RHEA:54728]

Pathway: malonyl-CoA biosynthesis (lipid metabolism) in Paraliobacillus ryukyuensis.
